Organism: Corynebacterium pelargi. Proteins placed by automatic annotation (unreviewed entries).

Sub-pathway: (R,R)-butane-2,3-diol from pyruvate
Step 2 of 3: acetolactate decarboxylase (EC 4.1.1.5). Genes: alsD (CPELA_06950, A0A410W9M1)
  (2S)-2-acetolactate + H(+) = (R)-acetoin + CO2 [RHEA:21580]

Pathway: (R,R)-butane-2,3-diol biosynthesis (polyol metabolism) in Corynebacterium pelargi.
